Tetrahydrofolate biosynthesis in Leadbettera azotonutricia ZAS-9

Class: Cofactor biosynthesis. Proteins placed by automatic annotation (unreviewed entries).

Other members. Genes: folK (TREAZ_0512, F5YC59)
